Target: BRD3
Organism: Homo sapiens
Evidence: text mining, prediction, high-throughput screens or automatic expansion of pathway diagrams; not curated as such by hand
Identifier: Q15059
Protein name: Bromodomain-containing protein 3

Text-mined or predicted regulation:
1. CDK2 (Cyclin-dependent kinase 2) acts on BRD3 [NetworKIN; PMID 17570479]
2. CSNK1E (Casein kinase I isoform epsilon) acts on BRD3 [NetworKIN; PMID 17570479]
3. GSK3B (Glycogen synthase kinase-3 beta) acts on BRD3 [NetworKIN; PMID 17570479]
4. RPS6KA3 (Ribosomal protein S6 kinase alpha-3) acts on BRD3 [NetworKIN; PMID 17570479]
5. Transcription factors without a cited paper, each regulates transcription of BRD3: CEBPA, E2F1, E2F4, EGR1, ETS1, FOXA1, FOXP1, GATA2, GATA3, STAT1, TFAP2C, ZNF263 [PAZAR, DoRothEA confidence D]; CTCF [ARACNe-GTEx, PAZAR, DoRothEA confidence D]; HMGN3, KDM5B, NFKB1, NR2F1, SREBF2, ZNF197, ZNF766, ZNF83 [ReMap, DoRothEA confidence D]
6. Phosphorylation at Ser263 by CDK2 [KEA; PMID 17570479]; GSK3B [KEA; PMID 17570479]; RPS6KA3 [KEA; PMID 17570479]
7. Phosphorylation at Ser563 by CSNK1E [KEA; PMID 17570479]